Organism: Bisbaumannia pacifica. Proteins placed by automatic annotation (unreviewed entries).

Sub-pathway: (S)-malate from isocitrate
Step 2 of 2: malate synthase (EC 2.3.3.9). Genes: glcB (HPA02_07090, A0A510X4S3)
  glyoxylate + acetyl-CoA + H2O = (S)-malate + CoA + H(+) [RHEA:18181]

Pathway: glyoxylate cycle (carbohydrate metabolism) in Bisbaumannia pacifica.
